One subsystem of 1206720.4 (emmamglass/ProbioticsAndWomensHealth), a genome-scale metabolic model of Nocardia aobensis NBRC 100429: 4 reactions and 2 genes.
The model file names no subsystems; reactions are grouped by the subsystem or pathway that their identifiers have in BiGG, VMH, KEGG or MetaCyc, so a group may be only a fragment of its pathway.
Gene identifiers with a prefix, such as sclf:BB341_13950, appear to be sequence matches in KEGG and can belong to other species.

1. Deoxyamidinoproclavaminate,2-Oxoglutarate:Oxygen Oxidoreductase (3-Hydroxylating), EC 1.14.11.21
   Deoxyamidinoproclavaminate + O2 + 2-Oxoglutarate => Amidinoproclavaminate + CO2 + Succinate  (cytosol)
   Genes: sclf:BB341_13950

2. Proclavaminate,2-Oxoglutarate:Oxygen Oxidoreductase (Cyclyzing), EC 1.14.11.21
   Proclavaminate + O2 + 2-Oxoglutarate => Dihydroclavaminate + H2O + CO2 + Succinate  (cytosol)
   Genes: sclf:BB341_13950

3. Dihydroclavaminate,2-Oxoglutarate:Oxygen Oxidoreductase (Desaturating), EC 1.14.11.21
   Dihydroclavaminate + O2 + 2-Oxoglutarate => Clavaminate + H2O + CO2 + Succinate  (cytosol)
   Genes: sclf:BB341_13950

4. clavulanate:NADP+ oxidoreductase
   Clavulanate-9-aldehyde + NADPH + H+ <=> Clavulanate + NADP  (cytosol)
   Genes: sclf:BB341_07840

Subsystem: Clavulanic acid biosynthesis